# SNARE interactions in vesicular transport - Wolffia australiana
KEGG pathway wau04130
Organism: Wolffia australiana (Eukaryotes > Plants > Monocots > Alismatales)
The steps and any description are KEGG's general ones. This genome's genes are matched to them by orthology.
Only part of this genome's gene assignments is listed here.
Class: Genetic Information Processing > Folding, sorting and degradation

Genes
VAMP714 (144705412): vesicle-associated membrane protein 7 [K08515]
VAMP727 (144706077): vesicle-associated membrane protein 7 [K08515]
LOC144708470 (144708470): vesicle-associated membrane protein 7 [K08515]
LOC144714803 (144714803): vesicle-associated membrane protein 7 [K08515]
LOC144705757 (144705757): synaptobrevin homolog YKT6 [K08516]
